Upstream protein: A6JR19
Organism: Rattus norvegicus (translated from human by orthology)
Modification: phosphorylation
Evidence: text mining, prediction, high-throughput screens or automatic expansion of pathway diagrams; not curated as such by hand; the effect may be indirect

Proteins and sites reported downstream:
Nos3: Ser1178 [REACH; PMID 23756809]